Xam_Biomass&Xanthan(completed_mar15)_model (davidoctaviobotero/Xpm_metabolic_model): Cofactor and Prosthetic Group Biosynthesis
Organism: Xanthomonas phaseoli pv. manihotis str. CIO151
80 reactions and 85 genes.
The model file names no subsystems; reactions are grouped by the subsystem or pathway that their identifiers have in BiGG, VMH, KEGG or MetaCyc, so a group may be only a fragment of its pathway.

1. Adenosyl cobinamide phosphate guanyltransferase (ACBIPGT), EC 2.7.7.62
   Adenosine-GDP-cobinamide + Diphosphate <=> Adenosyl cobinamide phosphate + GTP C10H12N5O14P3 + H+  (cytosol)
   Genes: 1185660.4.peg.2927

2. Acyl-carrier protein synthase (ACPS1), EC 2.7.8.7
   Apoprotein + Coenzyme A => ACP + H+ + Adenosine 3',5'-bisphosphate  (cytosol)
   Genes: unknown gene

3. 4-aminobenzoate synthase (ADCL), EC 4.1.3.38
   4-amino-4-deoxychorismate => 4-Aminobenzoate + H+ + Pyruvate  (cytosol)
   Genes: 1185660.4.peg.4543

4. Dihydropteroate synthase (DHPS2), EC 2.5.1.15
   4-Aminobenzoate + 6-hydroxymethyl-dihydropterin pyrophosphate => Dihydropteroate + Diphosphate  (cytosol)
   Genes: 1185660.4.peg.1775

5. Dihydrofolate synthase (DHFS), EC 6.3.2.12, 6.3.2.17
   ATP C10H12N5O13P3 + Dihydropteroate + L-Glutamate => ADP C10H12N5O10P2 + 7,8-Dihydrofolate + H+ + Phosphate  (cytosol)
   Genes: 1185660.4.peg.1057 and 1185660.4.peg.1057

6. Dihydrofolate reductase (DHFR), EC 1.5.1.3
   7,8-Dihydrofolate + H+ + Nicotinamide adenine dinucleotide phosphate - reduced <=> Nicotinamide adenine dinucleotide phosphate + 5,6,7,8-Tetrahydrofolate  (cytosol)
   Genes: 1185660.4.peg.722 or 1185660.4.peg.892

7. 3-methyl-2-oxobutanoate hydroxymethyltransferase (MOHMT), EC 2.1.2.11
   3-Methyl-2-oxobutanoate + H2O + 5,10-Methylenetetrahydrofolate <=> 2-Dehydropantoate + 5,6,7,8-Tetrahydrofolate  (cytosol)
   Genes: 1185660.4.peg.1826 or 1185660.4.peg.495

8. 2-dehydropantoate 2-reductase (DPR), EC 1.1.1.169
   2-Dehydropantoate + H+ + Nicotinamide adenine dinucleotide phosphate - reduced <=> Nicotinamide adenine dinucleotide phosphate + (R)-Pantoate  (cytosol)
   Genes: 1185660.4.peg.3280 or 1185660.4.peg.4233 or 1185660.4.peg.4233

9. Pantothenate synthase (PANTS), EC 6.3.2.1
   Beta-Alanine + ATP C10H12N5O13P3 + (R)-Pantoate => AMP C10H12N5O7P + H+ + (R)-Pantothenate + Diphosphate  (cytosol)
   Genes: 1185660.4.peg.1827

10. Pantothenate kinase (PNTK), EC 2.7.1.33
   D-4'-Phosphopantothenate + ADP C10H12N5O10P2 + H+ <=> ATP C10H12N5O13P3 + (R)-Pantothenate  (cytosol)
   Genes: 1185660.4.peg.3939

11. 1-deoxy-D-xylulose 5-phosphate synthase (DXPS), EC 2.2.1.7
   Glyceraldehyde 3-phosphate + H+ + Pyruvate => CO2 + 1-deoxy-D-xylulose 5-phosphate  (cytosol)
   Genes: 1185660.4.peg.2487

12. 1-deoxy-D-xylulose reductoisomerase (DXPRIi), EC 1.1.1.267
   2-C-methyl-D-erythritol 4-phosphate + Nicotinamide adenine dinucleotide phosphate <=> 1-deoxy-D-xylulose 5-phosphate + H+ + Nicotinamide adenine dinucleotide phosphate - reduced  (cytosol)
   Genes: 1185660.4.peg.1657

13. Thiazole phosphate synthesis (THZPSN)
   ATP C10H12N5O13P3 + L-Cysteine + 1-deoxy-D-xylulose 5-phosphate + L-Tyrosine => 4-Hydroxy-benzyl alcohol + 4-Methyl-5-(2-phosphoethyl)-thiazole + L-Alanine + AMP C10H12N5O7P + CO2 + H2O + H+ + Diphosphate  (cytosol)
   Genes: unknown gene and 1185660.4.peg.3178 and 1185660.4.peg.3179 and unknown genes and 1185660.4.peg.162

14. Thiamine-phosphate diphosphorylase (TMPPP), EC 2.5.1.3
   2-Methyl-4-amino-5-hydroxymethylpyrimidine diphosphate + 4-Methyl-5-(2-phosphoethyl)-thiazole + H+ <=> Diphosphate + Thiamin monophosphate  (cytosol)
   Genes: 1185660.4.peg.3245

15. Thiamine-phosphate kinase (TMPK), EC 2.7.4.16
   ADP C10H12N5O10P2 + Thiamine diphosphate <=> ATP C10H12N5O13P3 + Thiamin monophosphate  (cytosol)
   Genes: 1185660.4.peg.781

16. 8-amino-7-oxononanoate synthase (AOXSr), EC 2.3.1.47
   L-Alanine + H+ + Pimeloyl-CoA => 8-Amino-7-oxononanoate + CO2 + Coenzyme A  (cytosol)
   Genes: 1185660.4.peg.1114

17. Adenosylmethionine-8-amino-7-oxononanoate transaminase (AMAOTr), EC 2.6.1.62
   S-Adenosyl-4-methylthio-2-oxobutanoate + 7,8-Diaminononanoate <=> 8-Amino-7-oxononanoate + S-Adenosyl-L-methionine  (cytosol)
   Genes: 1185660.4.peg.4342 or 1185660.4.peg.2795

18. S-adenosylmethione:2-demethylmenaquinone methyltransferase (AMMQT8_2)
   2-Demethylmenaquinone 8 + S-Adenosyl-L-methionine => S-Adenosyl-L-homocysteine + H+ + Menaquinone 8  (cytosol)
   Genes: 1185660.4.peg.668

19. Biotin synthase (BTS4), EC 2.8.1.6
   S-Adenosyl-L-methionine + Dethiobiotin + Sulfur => Biotin + 5'-Deoxyadenosine + H+ + L-Methionine  (cytosol)
   Genes: 1185660.4.peg.1115

20. 2-octaprenyl-6-hydroxyphenol methylase (OHPHM), EC 2.1.1.222
   2-Octaprenyl-6-hydroxyphenol + S-Adenosyl-L-methionine => 2-Octaprenyl-6-methoxyphenol + S-Adenosyl-L-homocysteine + H+  (cytosol)
   Genes: unknown gene

21. 5-amino-6-(5-phosphoribosylamino)uracil reductase (APRAUR), EC 1.1.1.193
   5-Amino-6-(5'-phosphoribitylamino)uracil + Nicotinamide adenine dinucleotide phosphate <=> 5-Amino-6-(5'-phosphoribosylamino)uracil + H+ + Nicotinamide adenine dinucleotide phosphate - reduced  (cytosol)
   Genes: 1185660.4.peg.775 or 1185660.4.peg.775

22. Aspartate 1-decarboxylase (ASP1DC), EC 4.1.1.11, 4.1.1.15
   L-Aspartate + H+ => Beta-Alanine + CO2  (cytosol)
   Genes: 1185660.4.peg.1828

23. Cobinamide adenyltransferase (CBIAT), EC 2.5.1.17
   ATP C10H12N5O13P3 + Cobinamide + H+ <=> Adenosyl cobinamide + Inorganic triphosphate  (cytosol)
   Genes: 1185660.4.peg.2929 or 1185660.4.peg.2885

24. Adenosyl cobinamide kinase (ADOCBIK), EC 2.7.1.156
   Adenosyl cobinamide + ATP C10H12N5O13P3 => Adenosyl cobinamide phosphate + ADP C10H12N5O10P2 + H+  (cytosol)
   Genes: 1185660.4.peg.2927

25. 4-(cytidine 5'-diphospho)-2-C-methyl-D-erythritol kinase (CDPMEK), EC 2.7.1.148
   2-phospho-4-(cytidine 5'-diphospho)-2-C-methyl-D-erythritol + ADP C10H12N5O10P2 + H+ <=> 4-(cytidine 5'-diphospho)-2-C-methyl-D-erythritol + ATP C10H12N5O13P3  (cytosol)
   Genes: 1185660.4.peg.977

26. Coproporphyrinogen oxidase (O2 required) (CPPPGO), EC 1.3.3.3
   Coproporphyrinogen III + 2 H+ + O2 => 2 CO2 + 2 H2O + Protoporphyrinogen IX  (cytosol)
   Genes: 1185660.4.peg.3922

27. Protoporphyrinogen oxidase (aerobic) (PPPGO), EC 1.3.3.4
   3 O2 + 2 Protoporphyrinogen IX => 6 H2O + 2 Protoporphyrin  (cytosol)
   Genes: unknown gene

28. Ferrochelatase (FCLT), EC 4.99.1.1
   Fe2+ + Protoporphyrin <=> Protoheme C34H30FeN4O4  (cytosol)
   Genes: 1185660.4.peg.4059

29. 3,4-Dihydroxy-2-butanone-4-phosphate synthase (DB4PS), EC 4.1.99.12
   D-Ribulose 5-phosphate => 3,4-dihydroxy-2-butanone 4-phosphate + Formate + H+  (cytosol)
   Genes: (1185660.4.peg.778 or 1185660.4.peg.3586) and (1185660.4.peg.778 or 1185660.4.peg.3586)

30. Dethiobiotin synthase (DBTS), EC 6.3.3.3
   ATP C10H12N5O13P3 + CO2 + 7,8-Diaminononanoate => ADP C10H12N5O10P2 + Dethiobiotin + 3 H+ + Phosphate  (cytosol)
   Genes: 1185660.4.peg.3688

31. Erythrose 4-phosphate dehydrogenase (E4PD), EC 1.2.1.72
   D-Erythrose 4-phosphate + H2O + Nicotinamide adenine dinucleotide => 4-Phospho-D-erythronate + 2 H+ + Nicotinamide adenine dinucleotide - reduced  (cytosol)
   Genes: 1185660.4.peg.3376

32. FMN reductase (FMNRx), EC 1.5.1.-, 1.5.1.36, 1.5.1.39
   FMN C17H19N4O9P + 2 H+ + Nicotinamide adenine dinucleotide - reduced => Reduced FMN + Nicotinamide adenine dinucleotide  (cytosol)
   Genes: 1185660.4.peg.337

33. Glutamate-1-semialdehyde aminotransferase (G1SAT), EC 5.4.3.8
   L-Glutamate 1-semialdehyde <=> 5-Amino-4-oxopentanoate  (cytosol)
   Genes: 1185660.4.peg.3247 or 1185660.4.peg.4083

34. Porphobilinogen synthase (PPBNGS), EC 4.2.1.24
   2 5-Amino-4-oxopentanoate => 2 H2O + H+ + Porphobilinogen  (cytosol)
   Genes: 1185660.4.peg.4208

35. Hydroxymethylbilane synthase (HMBS), EC 2.5.1.61, 4.3.1.8
   H2O + 4 Porphobilinogen => Hydroxymethylbilane + 4 Ammonium  (cytosol)
   Genes: 1185660.4.peg.646

36. Uroporphyrinogen-III synthase (UPP3S), EC 4.2.1.75
   H2O + Uroporphyrinogen III <=> Hydroxymethylbilane  (cytosol)
   Genes: 1185660.4.peg.196

37. Glutamyl-tRNA reductase (GLUTRR), EC 1.2.1.70
   L-Glutamate 1-semialdehyde + Nicotinamide adenine dinucleotide phosphate + TRNA (Glu) <=> L-Glutamyl-tRNA(Glu) + H+ + Nicotinamide adenine dinucleotide phosphate - reduced  (cytosol)
   Genes: 1185660.4.peg.974

38. GTP cyclohydrolase I (GTPCI), EC 3.5.4.16
   GTP C10H12N5O14P3 + H2O => 2-Amino-4-hydroxy-6-(erythro-1,2,3-trihydroxypropyl)dihydropteridine triphosphate + Formate + H+  (cytosol)
   Genes: 1185660.4.peg.4161 or 1185660.4.peg.1823

39. GTP cyclohydrolase II (25drapp) (GTPCII2), EC 3.5.4.25
   GTP C10H12N5O14P3 + 3 H2O => 2,5-Diamino-6-(ribosylamino)-4-(3H)-pyrimidinone 5'-phosphate + Formate + 2 H+ + Diphosphate  (cytosol)
   Genes: 1185660.4.peg.3586 or 1185660.4.peg.778

40. Diaminohydroxyphosphoribosylaminopryrimidine deaminase (25drapp) (DHPPDA2), EC 3.5.4.26
   2,5-Diamino-6-(ribosylamino)-4-(3H)-pyrimidinone 5'-phosphate + H2O + H+ => 5-Amino-6-(5'-phosphoribosylamino)uracil + Ammonium  (cytosol)
   Genes: 1185660.4.peg.775 and 1185660.4.peg.775

41. GTP diphosphokinase (GTPDPK), EC 2.7.6.5
   AMP C10H12N5O7P + Guanosine 3'-diphosphate 5'-triphosphate <=> ATP C10H12N5O13P3 + GTP C10H12N5O14P3  (cytosol)
   Genes: 1185660.4.peg.2847 or 1185660.4.peg.3221 or 1185660.4.peg.1209

42. 6-hydroxymethyl-dihydropterin pyrophosphokinase (HPPK2), EC 2.7.6.3
   6-hydroxymethyl-dihydropterin pyrophosphate + AMP C10H12N5O7P + H+ <=> 6-hydroxymethyl dihydropterin + ATP C10H12N5O13P3  (cytosol)
   Genes: 1185660.4.peg.721 or 1185660.4.peg.1825

43. Dihydroneopterin aldolase reversible (DHNPA2r), EC 4.1.2.25
   6-hydroxymethyl dihydropterin + Glycolaldehyde <=> Dihydroneopterin  (cytosol)
   Genes: 1185660.4.peg.3663

44. 2C-methyl-D-erythritol 2,4 cyclodiphosphate dehydratase (MECDPDH2)
   2-C-methyl-D-erythritol 2,4-cyclodiphosphate + Nicotinamide adenine dinucleotide - reduced => 1-hydroxy-2-methyl-2-(E)-butenyl 4-diphosphate + H2O + Nicotinamide adenine dinucleotide  (cytosol)
   Genes: 1185660.4.peg.1843

45. 1-hydroxy-2-methyl-2-(E)-butenyl 4-diphosphate reductase (dmpp) (DMPPS), EC 1.17.1.2
   1-hydroxy-2-methyl-2-(E)-butenyl 4-diphosphate + H+ + Nicotinamide adenine dinucleotide - reduced => Dimethylallyl diphosphate + H2O + Nicotinamide adenine dinucleotide  (cytosol)
   Genes: 1185660.4.peg.2972

46. Dimethylallyltranstransferase (DMATT), EC 2.5.1.1
   Dimethylallyl diphosphate + Isopentenyl diphosphate => Geranyl diphosphate + Diphosphate  (cytosol)
   Genes: (1185660.4.peg.2670 or 1185660.4.peg.3117) and unknown gene and (1185660.4.peg.3117 or 1185660.4.peg.2670) and (1185660.4.peg.2670 or 1185660.4.peg.3117)

47. 1-hydroxy-2-methyl-2-(E)-butenyl 4-diphosphate reductase (ipdp) (IPDPS), EC 1.17.1.2
   1-hydroxy-2-methyl-2-(E)-butenyl 4-diphosphate + H+ + Nicotinamide adenine dinucleotide - reduced => H2O + Isopentenyl diphosphate + Nicotinamide adenine dinucleotide  (cytosol)
   Genes: 1185660.4.peg.2972

48. NAD kinase (NADK), EC 2.7.1.23
   ATP C10H12N5O13P3 + Nicotinamide adenine dinucleotide => ADP C10H12N5O10P2 + H+ + Nicotinamide adenine dinucleotide phosphate  (cytosol)
   Genes: 1185660.4.peg.1451

49. NAD synthase (nh3) (NADS1), EC 6.3.1.5, 6.3.5.1
   ATP C10H12N5O13P3 + Deamino-NAD+ + Ammonium => AMP C10H12N5O7P + H+ + Nicotinamide adenine dinucleotide + Diphosphate  (cytosol)
   Genes: 1185660.4.peg.4569

50. Nicotinate-nucleotide dimethylbenzimidazole phosphoribosyltransferase (NNDMBRT), EC 2.4.2.21
   N1-(5-Phospho-alpha-D-ribosyl)-5,6-dimethylbenzimidazole + H+ + Nicotinate <=> 5,6-Dimethylbenzimidazole + Nicotinate D-ribonucleotide  (cytosol)
   Genes: 1185660.4.peg.2926

51. Nicotinate-nucleotide diphosphorylase (carboxylating) (NNDPR), EC 2.4.2.19
   2 H+ + 5-Phospho-alpha-D-ribose 1-diphosphate + Quinolinate => CO2 + Nicotinate D-ribonucleotide + Diphosphate  (cytosol)
   Genes: 1185660.4.peg.2588

52. Octaprenyl-hydroxybenzoate decarboxylase (OPHBDC), EC 4.1.1.98
   3-Octaprenyl-4-hydroxybenzoate + H+ => 2-Octaprenylphenol + CO2  (cytosol)
   Genes: unknown gene

53. Pyridoxine 5'-phosphate oxidase (PDX5POi), EC 1.4.3.5
   O2 + Pyridoxine 5'-phosphate => Hydrogen peroxide + Pyridoxal 5'-phosphate  (cytosol)
   Genes: 1185660.4.peg.4422 or 1185660.4.peg.2023 or 1185660.4.peg.1747 or 1185660.4.peg.2203 or 1185660.4.peg.2742

54. Pyridoxal kinase (PYDXK), EC 2.7.1.35
   ADP C10H12N5O10P2 + H+ + Pyridoxal 5'-phosphate <=> ATP C10H12N5O13P3 + Pyridoxal  (cytosol)
   Genes: 1185660.4.peg.1376 or 1185660.4.peg.1861

55. Phosphomethylpyrimidine kinase (PMPK), EC 2.7.4.7
   2-Methyl-4-amino-5-hydroxymethylpyrimidine diphosphate + ADP C10H12N5O10P2 <=> 4-Amino-2-methyl-5-phosphomethylpyrimidine + ATP C10H12N5O13P3  (cytosol)
   Genes: 1185660.4.peg.1793

56. Guanosine-3',5'-bis(diphosphate) 3'-diphosphatase (PPGPPDP), EC 3.1.7.2
   H2O + Guanosine 3',5'-bis(diphosphate) => GDP C10H12N5O11P2 + H+ + Diphosphate  (cytosol)
   Genes: 1185660.4.peg.3221

57. Phosphopantothenate-cysteine ligase (PPNCL2), EC 6.3.2.5
   D-4'-Phosphopantothenate + CTP C9H12N3O14P3 + L-Cysteine => N-((R)-4-Phosphopantothenoyl)-L-cysteine + CMP C9H12N3O8P + H+ + Diphosphate  (cytosol)
   Genes: 1185660.4.peg.3790

58. Phosphopantothenoylcysteine decarboxylase (PPCDC), EC 4.1.1.36
   N-((R)-4-Phosphopantothenoyl)-L-cysteine + H+ => CO2 + Pantetheine 4'-phosphate  (cytosol)
   Genes: 1185660.4.peg.3790 and 1185660.4.peg.3790

59. Pyridoxamine 5'-phosphate oxidase (PYAM5PO), EC 1.4.3.5
   H2O + O2 + Pyridoxamine 5'-phosphate => Hydrogen peroxide + Ammonium + Pyridoxal 5'-phosphate  (cytosol)
   Genes: 1185660.4.peg.1747 or 1185660.4.peg.2203 or 1185660.4.peg.2023 or 1185660.4.peg.2742 or 1185660.4.peg.4422

60. Pyridoxamine kinase (PYDAMK), EC 2.7.1.35
   ADP C10H12N5O10P2 + H+ + Pyridoxamine 5'-phosphate <=> ATP C10H12N5O13P3 + Pyridoxamine  (cytosol)
   Genes: 1185660.4.peg.1376 or 1185660.4.peg.1861

61. Pyridoxine kinase (PYDXNK), EC 2.7.1.35
   ADP C10H12N5O10P2 + H+ + Pyridoxine 5'-phosphate <=> ATP C10H12N5O13P3 + Pyridoxine  (cytosol)
   Genes: 1185660.4.peg.1376 or 1185660.4.peg.1861

62. Riboflavin kinase (RBFK), EC 2.7.1.26
   ADP C10H12N5O10P2 + FMN C17H19N4O9P + H+ <=> ATP C10H12N5O13P3 + Riboflavin C17H20N4O6  (cytosol)
   Genes: 1185660.4.peg.2974 and 1185660.4.peg.2974

63. Flavin reductase (NAD) (FLVRx), EC 1.5.1.36, 1.5.1.41
   2 H+ + Nicotinamide adenine dinucleotide - reduced + Riboflavin C17H20N4O6 <=> Nicotinamide adenine dinucleotide + Reduced riboflavin  (cytosol)
   Genes: 1185660.4.peg.2394

64. Riboflavin synthase (RBFSb), EC 2.5.1.9
   2 6,7-Dimethyl-8-(1-D-ribityl)lumazine + H+ => 4-(1-D-Ribitylamino)-5-aminouracil + Riboflavin C17H20N4O6  (cytosol)
   Genes: 1185660.4.peg.777

65. Ribosylnicotinamide kinase (RNMK), EC 2.7.1.22
   ATP C10H12N5O13P3 + N Ribosylnicotinamide C11H15N2O5 => ADP C10H12N5O10P2 + H+ + NMN C11H14N2O8P  (cytosol)
   Genes: 1185660.4.peg.2974

66. Alpha-ribazole 5-phosphate phosphatase (RZ5PP), EC 3.1.3.73
   N1-(5-Phospho-alpha-D-ribosyl)-5,6-dimethylbenzimidazole + H2O => Phosphate + N1-(alpha-D-ribosyl)-5,6-dimethylbenzimidazole  (cytosol)
   Genes: 1185660.4.peg.2925

67. Adenosylcobalamin 5'-phosphate synthase (ADOCBLS), EC 2.7.8.26
   Adenosine-GDP-cobinamide + N1-(alpha-D-ribosyl)-5,6-dimethylbenzimidazole <=> Adenosylcobalamin + GMP C10H12N5O8P + H+  (cytosol)
   Genes: 1185660.4.peg.2916

68. Sirohydrochlorin dehydrogenase (NAD) (SHCHD2), EC 1.3.1.76
   Dihydrosirohydrochlorin + Nicotinamide adenine dinucleotide => 2 H+ + Nicotinamide adenine dinucleotide - reduced + Sirohydrochlorin  (cytosol)
   Genes: unknown gene

69. Sirohydrochlorin ferrochelatase (SHCHF), EC 4.99.1.4
   Fe2+ + Sirohydrochlorin <=> 2 H+ + Siroheme C42H36FeN4O16  (cytosol)
   Genes: 1185660.4.peg.2210

70. O-succinylbenzoate-CoA ligase (SUCBZL), EC 6.2.1.26
   ATP C10H12N5O13P3 + Coenzyme A + O-Succinylbenzoate => AMP C10H12N5O7P + Diphosphate + O-Succinylbenzoyl-CoA  (cytosol)
   Genes: 1185660.4.peg.910

71. Naphthoate synthase (NPHS), EC 4.1.3.36
   O-Succinylbenzoyl-CoA => Coenzyme A + 1,4-Dihydroxy-2-naphthoate  (cytosol)
   Genes: 1185660.4.peg.1896 or 1185660.4.peg.1897

72. Triphosphoribosyl-dephospho-CoA synthase (TPRDCOAS), EC 2.4.2.52
   2'-(5''-triphosphoribosyl)-3'-dephospho-CoA + Adenine <=> ATP C10H12N5O13P3 + Dephospho-CoA  (cytosol)
   Genes: 1185660.4.peg.2162

73. Dephospho-CoA kinase (DPCOAK), EC 2.7.1.24
   ATP C10H12N5O13P3 + Dephospho-CoA => ADP C10H12N5O10P2 + Coenzyme A + H+  (cytosol)
   Genes: 1185660.4.peg.4445

74. Uroporphyrinogen decarboxylase (uroporphyrinogen III) (UPPDC1), EC 4.1.1.37
   4 CO2 + Coproporphyrinogen III <=> 4 H+ + Uroporphyrinogen III  (cytosol)
   Genes: 1185660.4.peg.2745

75. 4-Hydroxy-L-threonine synthase (4HTHRS), EC 4.2.3, 4.2.3.1
   H2O + O-Phospho-4-hydroxy-L-threonine => 4-Hydroxy-L-threonine + Phosphate  (cytosol)
   Genes: 1185660.4.peg.1865

76. 4-amino-4-deoxychorismate synthase (ADCS), EC 2.6.1.85
   4-amino-4-deoxychorismate + L-Glutamate <=> Chorismate + L-Glutamine  (cytosol)
   Genes: 1185660.4.peg.452 or 1185660.4.peg.452 or 1185660.4.peg.1146

77. Adenosylcobyric acid synthase (glutamine-hydrolysing) (ADCYRS), EC 6.3.5.10
   Adenosyl-cobyric acid + 4 ADP C10H12N5O10P2 + 4 L-Glutamate + 4 H+ + 4 Phosphate <=> Adenosyl cobyrinate diamide + 4 ATP C10H12N5O13P3 + 4 L-Glutamine + 4 H2O  (cytosol)
   Genes: 1185660.4.peg.2928

78. Pyridoxal 5-phosphate synthase (PYDXS), EC 4.3.3.6
   Glyceraldehyde 3-phosphate + L-Glutamine + D-Ribulose 5-phosphate => L-Glutamate + 3 H2O + H+ + Phosphate + Pyridoxal 5'-phosphate  (cytosol)
   Genes: unknown gene

79. Glutamyl-tRNA synthetase (GLUTRS), EC 6.1.1, 6.1.1.17, 6.1.1.24
   ATP C10H12N5O13P3 + L-Glutamate + TRNA (Glu) => AMP C10H12N5O7P + L-Glutamyl-tRNA(Glu) + H+ + Diphosphate  (cytosol)
   Genes: 1185660.4.peg.3070

80. O-Phospho-4-hydroxy-L-threonine:2-oxoglutarate aminotransferase (OHPBAT), EC 2.6.1.52
   L-Glutamate + 2-Oxo-3-hydroxy-4-phosphobutanoate <=> 2-Oxoglutarate + O-Phospho-4-hydroxy-L-threonine  (cytosol)
   Genes: 1185660.4.peg.1509